EMBL GEMs Psychroflexus halocasei DSM 23581: 4 hydroxyphenylacetate catabolism
Organism: Psychroflexus halocasei DSM 23581
7 reactions and 2 genes.
The model file names no subsystems; reactions are grouped by the subsystem or pathway that their identifiers have in BiGG, VMH, KEGG or MetaCyc, so a group may be only a fragment of its pathway.

1. 4 hydroxyphenylacetate 3 monooxygenase FADH2, EC 1.14.14.9
   FADH2 + O2 + 4-Hydroxyphenylacetate => FAD + H2O + 3-4-Dihydroxyphenylacetate  (cytosol)

2. 3 4 dihydroxyphenylacetate 2 3 dioxygenase, EC 1.13.11.15
   O2 + 3-4-Dihydroxyphenylacetate => H+ + 2-Hydroxy-5-carboxymethylmuconate-Semialdehyde  (cytosol)

3. 4 carboxy 2 hydroxymuconate 6 semialdehyde dehydrogenase, EC 1.2.1.60
   H2O + NAD+ + 2-Hydroxy-5-carboxymethylmuconate-Semialdehyde => 2 H+ + NADH + 5-Carboxymethyl-2-hydroxymuconate  (cytosol)
   Genes: WP_093244156.1

4. 5 carboxymethyl 2 hydroxymuconate delta isomerase, EC 5.3.3.10
   5-Carboxymethyl-2-hydroxymuconate => 5-Carboxy-2-oxohept-3-enedioate  (cytosol)

5. 5 carboxy 2 oxohept 3 enedioate decarboxylation
   H+ + 5-Carboxy-2-oxohept-3-enedioate => CO2 + 2-Hydroxyhepta-2-4-dienedioate  (cytosol)
   Genes: WP_093244452.1

6. 2hh24dd hydratase
   H2O + 2-Hydroxyhepta-2-4-dienedioate => 4-Hydroxy-2-ketopimelate  (cytosol)

7. 4h2kpi Lyase, EC 4.1.2.52
   4-Hydroxy-2-ketopimelate => Pyruvate + Succinic semialdehyde  (cytosol)

Genes: WP_093244156.1, WP_093244452.1